# Photosynthesis > calvin cycle > ribulose-1,5-bisphosphat carboxylase/oxygenase (RuBisCo) activity > RuBisCo assembly > CPN60 chaperonin heterodimer

Organism: Oropetium thomaeum
Source: MapMan bin assignment (PLAZA 5.0)

Photosynthesis > calvin cycle > ribulose-1,5-bisphosphat carboxylase/oxygenase (RuBisCo) activity > RuBisCo assembly > CPN60 chaperonin heterodimer > subunit alpha (3):
Ot_Chr2_g06377, Ot_Chr6_g24346, Ot_Chr4_gn35080

Photosynthesis > calvin cycle > ribulose-1,5-bisphosphat carboxylase/oxygenase (RuBisCo) activity > RuBisCo assembly > CPN60 chaperonin heterodimer > subunit beta (2):
Ot_Chr10_g16920 Ot_Chr4_gn34868

Identifier: 1.2.1.2.1
Parent bin: Photosynthesis > calvin cycle > ribulose-1,5-bisphosphat carboxylase/oxygenase (RuBisCo) activity > RuBisCo assembly
Child terms with annotated genes: Photosynthesis > calvin cycle > ribulose-1,5-bisphosphat carboxylase/oxygenase (RuBisCo) activity > RuBisCo assembly > CPN60 chaperonin heterodimer > subunit alpha (3); Photosynthesis > calvin cycle > ribulose-1,5-bisphosphat carboxylase/oxygenase (RuBisCo) activity > RuBisCo assembly > CPN60 chaperonin heterodimer > subunit beta (2)
